Organism: Solanum tuberosum
Source: MapMan bin assignment (Mercator4 v7, UniTato)

Genes assigned to this bin (3):
- Soltu.DM.11G020190
- Soltu.DM.11G020290
- Soltu.DM.11G020180

MapMan bin: 9 > 6 > 5
Identifier: 9.6.5
Parent bin: Redox homeostasis > reactive oxygen-induced signalling
